Ubiquinone and other terpenoid-quinone biosynthesis - Serratia entomophila
KEGG pathway senp00130
Organism: Serratia entomophila (Prokaryotes > Bacteria > Enterobacteria > Serratia)
Projected from a reference pathway through KEGG orthologs, so not all of it need apply to this organism.
Class: Metabolism > Metabolism of cofactors and vitamins

Ubiquinone (UQ), also called coenzyme Q, and plastoquinone (PQ) are electron carriers in oxidative phosphorylation and photosynthesis, respectively. The quinoid nucleus of ubiquinone is derived from the shikimate pathway; 4-hydroxybenzoate is directly formed from chorismate in bacteria, while it can be formed from either chorismate or tyrosine in yeast. The following biosynthesis of terpenoid moiety involves reactions of prenylation, decarboxylation, and three hydroxylations alternating with three methylations. The order of these reactions are somewhat different between bacteria and yeast. Phylloquinone (vitamin K1), menaquinone (vitamin K2), and tocopherol (vitamin E) are fat-soluble vitamins. Phylloquinone is a compound present in all photosynthetic plants serving as a cofactor for photosystem I-mediated electron transport. Menaquinone is an obligatory component of the electron-transfer pathway in bacteria.

Ubiquinone biosynthesis, prokaryotes, chorismate (+ polyprenyl-PP) => ubiquinol (module M00117, complete in this genome)
1. Chorismate <=> 4-Hydroxybenzoate. 4-Hydroxybenzoate + Pyruvate <=> Chorismate (R01302, EC 4.1.3.40). Catalysed by chorismate lyase: ubiC (KHA73_21600).
2. 4-Hydroxybenzoate + all-trans-Polyprenyl diphosphate => 4-Hydroxy-3-polyprenylbenzoate. all-trans-Polyprenyl diphosphate + 4-Hydroxybenzoate <=> 4-Hydroxy-3-polyprenylbenzoate + Diphosphate (R05000, EC 2.5.1.39). Catalysed by 4-hydroxybenzoate polyprenyltransferase: ubiA (KHA73_21595).
3. 4-Hydroxy-3-polyprenylbenzoate => 2-Polyprenylphenol. 2-Polyprenylphenol + CO2 <=> 4-Hydroxy-3-polyprenylbenzoate (R04985, EC 4.1.1.98). Catalysed by 4-hydroxy-3-polyprenylbenzoate decarboxylase: ubiD (KHA73_22065); flavin prenyltransferase: KHA73_16795.
4. 2-Polyprenylphenol => 2-Polyprenyl-6-hydroxyphenol. 2-Polyprenylphenol + NADPH + H+ + Oxygen <=> 2-Polyprenyl-6-hydroxyphenol + NADP+ + H2O (R08768, EC 1.14.13.240). Catalysed by 2-polyprenylphenol 6-hydroxylase: ubiI (KHA73_19720).
5. 2-Polyprenyl-6-hydroxyphenol => 2-Polyprenyl-6-methoxyphenol. 2-Polyprenyl-6-hydroxyphenol + S-Adenosyl-L-methionine <=> 2-Polyprenyl-6-methoxyphenol + S-Adenosyl-L-homocysteine (R08769, EC 2.1.1.222). Catalysed by 2-polyprenyl-6-hydroxyphenyl methylase / 3-demethylubiquinone-9 3-methyltransferase: ubiG (KHA73_16480).
6. 2-Polyprenyl-6-methoxyphenol => 2-Methoxy-6-all-trans-polyprenyl-1,4-benzoquinol. 2-Polyprenyl-6-methoxyphenol + Oxygen <=> 2-Methoxy-6-all-trans-polyprenyl-1,4-benzoquinol + H2O (R12658, EC 1.14.13.-). Catalysed by 2-octaprenyl-6-methoxyphenol hydroxylase: ubiH (KHA73_19725).
7. 2-Methoxy-6-all-trans-polyprenyl-1,4-benzoquinol => 5-Methoxy-2-methyl-3-(all-trans-polyprenyl)benzene-1,4-diol. S-Adenosyl-L-methionine + 2-Methoxy-6-all-trans-polyprenyl-1,4-benzoquinol <=> S-Adenosyl-L-homocysteine + 5-Methoxy-2-methyl-3-(all-trans-polyprenyl)benzene-1,4-diol (R09737, EC 2.1.1.201). Catalysed by demethylmenaquinone methyltransferase / 2-methoxy-6-polyprenyl-1,4-benzoquinol methylase: ubiE (KHA73_22115).
8. 5-Methoxy-2-methyl-3-(all-trans-polyprenyl)benzene-1,4-diol => 3-Demethylubiquinol. 5-Methoxy-2-methyl-3-(all-trans-polyprenyl)benzene-1,4-diol + Reduced acceptor + Oxygen <=> 3-Demethylubiquinol + Acceptor + H2O (R12067, EC 1.14.99.60). Catalysed by 3-demethoxyubiquinol 3-hydroxylase: ubiF (KHA73_06290).
9. 3-Demethylubiquinol => Ubiquinol. S-Adenosyl-L-methionine + 3-Demethylubiquinol <=> S-Adenosyl-L-homocysteine + Ubiquinol (R12657, EC 2.1.1.64). Catalysed by 2-polyprenyl-6-hydroxyphenyl methylase / 3-demethylubiquinone-9 3-methyltransferase: ubiG.

Menaquinone biosynthesis, chorismate (+ polyprenyl-PP) => menaquinol (module M00116, partly present)
1. Chorismate <=> Isochorismate (R01717, EC 5.4.4.2). Catalysed by isochorismate synthase: KHA73_01300, KHA73_15700.
2. Isochorismate => 2-Succinyl-5-enolpyruvyl-6-hydroxy-3-cyclohexene-1-carboxylate. Isochorismate + 2-Oxoglutarate <=> 2-Succinyl-5-enolpyruvyl-6-hydroxy-3-cyclohexene-1-carboxylate + CO2 (R08165, EC 2.2.1.9). Catalysed by 2-succinyl-5-enolpyruvyl-6-hydroxy-3-cyclohexene-1-carboxylate synthase: menD (KHA73_16545).
3. 2-Succinyl-5-enolpyruvyl-6-hydroxy-3-cyclohexene-1-carboxylate => (1R,6R)-6-Hydroxy-2-succinylcyclohexa-2,4-diene-1-carboxylate. 2-Succinyl-5-enolpyruvyl-6-hydroxy-3-cyclohexene-1-carboxylate <=> (1R,6R)-6-Hydroxy-2-succinylcyclohexa-2,4-diene-1-carboxylate + Pyruvate (R08166, EC 4.2.99.20). Catalysed by 2-succinyl-6-hydroxy-2,4-cyclohexadiene-1-carboxylate synthase: menH (KHA73_16540).
4. (1R,6R)-6-Hydroxy-2-succinylcyclohexa-2,4-diene-1-carboxylate => 2-Succinylbenzoate. 2-Succinylbenzoate + H2O <=> (1R,6R)-6-Hydroxy-2-succinylcyclohexa-2,4-diene-1-carboxylate (R04031, EC 4.2.1.113). Catalysed by o-succinylbenzoate synthase: menC (KHA73_16530).
5. 2-Succinylbenzoate => 2-Succinylbenzoyl-CoA. ATP + 2-Succinylbenzoate + CoA <=> AMP + Diphosphate + 2-Succinylbenzoyl-CoA (R04030, EC 6.2.1.26). Catalysed by o-succinylbenzoate---CoA ligase: menE (KHA73_16525).
6. 2-Succinylbenzoyl-CoA <=> 1,4-Dihydroxy-2-naphthoyl-CoA. 2-Succinylbenzoyl-CoA <=> 1,4-Dihydroxy-2-naphthoyl-CoA + H2O (R07263, EC 4.1.3.36). Catalysed by naphthoate synthase: menB (KHA73_16535).
7. 1,4-Dihydroxy-2-naphthoyl-CoA => 1,4-Dihydroxy-2-naphthoate. 1,4-Dihydroxy-2-naphthoyl-CoA + H2O <=> 1,4-Dihydroxy-2-naphthoate + CoA (R07262, EC 3.1.2.28). Catalysed by 1,4-dihydroxy-2-naphthoyl-CoA hydrolase: menI (KHA73_11060).
8. 1,4-Dihydroxy-2-naphthoate + all-trans-Polyprenyl diphosphate => Demethylmenaquinol. all-trans-Polyprenyl diphosphate + 1,4-Dihydroxy-2-naphthoate <=> Demethylmenaquinol + Diphosphate + CO2 (R10757, EC 2.5.1.74). Catalysed by 1,4-dihydroxy-2-naphthoate polyprenyltransferase: KHA73_23730.
9. Demethylmenaquinol => Menaquinol. Demethylmenaquinol + S-Adenosyl-L-methionine <=> Menaquinol + S-Adenosyl-L-homocysteine (R09736, EC 2.1.1.163). Catalysed by demethylmenaquinone methyltransferase / 2-methoxy-6-polyprenyl-1,4-benzoquinol methylase: ubiE.

Further reactions
- Phylloquinone => Phylloquinol. Phylloquinone + NADH + H+ <=> Phylloquinol + NAD+ (R03816, EC 1.6.5.2). Catalysed by NAD(P)H dehydrogenase (quinone): KHA73_04385, KHA73_12250; NAD(P)H dehydrogenase (quinone): KHA73_06080.
- Links 2-Polyprenyl-3-methyl-6-methoxy-1,4-benzoquinone and 2-Polyprenyl-3-methyl-5-hydroxy-6-methoxy-1,4-benzoquinone. 2-Polyprenyl-3-methyl-6-methoxy-1,4-benzoquinone + Reduced acceptor + Oxygen <=> 2-Polyprenyl-3-methyl-5-hydroxy-6-methoxy-1,4-benzoquinone + Acceptor + H2O (R08775, EC 1.14.13.-). Catalysed by 3-demethoxyubiquinol 3-hydroxylase: ubiF.
- Menaquinone => Menaquinol. Menaquinone + H+ + NADH <=> Menaquinol + NAD+ (R02964, EC 1.6.5.2). Catalysed by NAD(P)H dehydrogenase (quinone): KHA73_04385, KHA73_12250; NAD(P)H dehydrogenase (quinone): KHA73_06080.
- 2-Polyprenyl-6-methoxyphenol + Oxygen <=> 2-Polyprenyl-6-methoxy-1,4-benzoquinone + H2O (R08773, EC 1.14.13.-). Catalysed by 2-octaprenyl-6-methoxyphenol hydroxylase: ubiH.
- 2-Polyprenyl-6-methoxy-1,4-benzoquinone + S-Adenosyl-L-methionine <=> 2-Polyprenyl-3-methyl-6-methoxy-1,4-benzoquinone + S-Adenosyl-L-homocysteine (R08774). Catalysed by demethylmenaquinone methyltransferase / 2-methoxy-6-polyprenyl-1,4-benzoquinol methylase: ubiE.

Compounds on the reference map, across all species
L-Tyrosine; 4-Hydroxybenzoate; p-Coumaroyl-CoA; Chorismate; Geranyl diphosphate; Geranylgeranyl diphosphate; Ubiquinol; trans-Cinnamate; Homogentisate; 4-Coumarate; Menaquinone; Isochorismate; 3-(4-Hydroxyphenyl)pyruvate; Phylloquinone; alpha-Tocopherol; gamma-Tocopherol; 2-Succinylbenzoate; 4-Hydroxybenzoyl-CoA; 2-Succinylbenzoyl-CoA; Phylloquinol; 1,4-Dihydroxy-2-naphthoate; (R)-3-(4-Hydroxyphenyl)lactate; 4-(beta-D-Glucosyloxy)benzoate; all-trans-Nonaprenyl diphosphate; Phytyl diphosphate; 2-Polyprenylphenol; (1R,6R)-6-Hydroxy-2-succinylcyclohexa-2,4-diene-1-carboxylate; Menaquinol; all-trans-Polyprenyl diphosphate; 4-Hydroxy-3-polyprenylbenzoate; Vitamin K1 epoxide; Spirodilactone; Geranylhydroquinone; 2-Phytyl-1,4-naphthoquinone; delta-Tocopherol; beta-Tocopherol; alpha-Tocotrienol; beta-Tocotrienol; gamma-Tocotrienol; delta-Tocotrienol; 1,4-Dihydroxy-2-naphthoyl-CoA; 2-Methyl-6-phytylquinol; 2,3-Dimethyl-5-phytylquinol; 2-Succinyl-5-enolpyruvyl-6-hydroxy-3-cyclohexene-1-carboxylate; Plastoquinol-9; Futalosine; Dehypoxanthine futalosine; Cyclic dehypoxanthine futalosine; 1,4-Dihydroxy-6-naphthoate; Shikonin; 2-Polyprenyl-6-hydroxyphenol; 2-Polyprenyl-6-methoxyphenol; 3,4-Dihydroxy-5-polyprenylbenzoate; 3-Methoxy-4-hydroxy-5-polyprenylbenzoate; 2-Methyl-6-solanyl-1,4-benzoquinol; Geranyl-hydroxybenzoate; 3''-Hydroxy-geranylhydroquinone; Deoxyshikonin; Dihydroechinofuran; Dihydroshikonofuran; Demethylmenaquinol; 2-Methoxy-6-all-trans-polyprenyl-1,4-benzoquinol; 5-Methoxy-2-methyl-3-(all-trans-polyprenyl)benzene-1,4-diol; 2,3-Epoxymenaquinone; 6-Geranylgeranyl-2-methylbenzene-1,4-diol; 6-Geranylgeranyl-2,3-dimethylbenzene-1,4-diol; 3-[(1-Carboxyvinyl)oxy]benzoate; 6-Amino-6-deoxyfutalosine; Demethylphylloquinol; 3-Demethylubiquinol; 2-Carboxy-1,4-naphthoquinone

Modules complete in this genome
- Ubiquinone biosynthesis, prokaryotes, chorismate (+ polyprenyl-PP) => ubiquinol (M00117)

Related pathways
- Oxidative phosphorylation; Phenylalanine, tyrosine and tryptophan biosynthesis; Terpenoid backbone biosynthesis
